A KEGG organism pathway
Organism: Cannabis sativa (hemp) (Eukaryotes > Plants > Eudicots > Hemp family)
Derived from the reference map by orthology, which does not show that the pathway is active here.

## Interactions and regulation (reference wiring, genes placed by orthology)
  Key: -> activation, -| inhibition, => induced expression, =| repressed expression, --- binding, -+- dissociation, ..> indirect effect, -/- lost interaction, ... state change.
  the complex of 115721719 [PHYB] + 115719625 [PIF3] => 115705224 [LHY]
  115705224 [LHY] =| 115711591 [TOC1]; 115722085 [TCP21]
  115711591 [TOC1] -| 115722085 [TCP21]
  115711591 [TOC1] =| 115708742 [GI]
  115719625 [PIF3] --- 115721719 [PHYB]
  115697482 [ELF3]/115703149 [ELF3] -| 115721719 [PHYB]
  115721719 [PHYB] ... 115721719 [PHYB]
  115705128 [PRR7] =| 115705224 [LHY]
  115705125 [PRR5]/115716206 [PRR5]/133033004 [PRR5] =| 115705224 [LHY]
  115719277 [PHYA] ... 115719277 [PHYA]
  115719625 [PIF3] --- 115719277 [PHYA]
  115699248 [CRY1]/115722889 [CRY2] -| the complex of 115699438 [RFWD2]/115707394 [RFWD2] + 115697482 [ELF3]/115703149 [ELF3]; the complex of 115699438 [RFWD2]/115707394 [RFWD2] + 115721945 [SPA1_2]/115706381 [SPA3_4]
  the complex of 115699438 [RFWD2]/115707394 [RFWD2] + 115721945 [SPA1_2]/115706381 [SPA3_4] -| 115711038 [HY5] (ubiquitination)
  the complex of 115699438 [RFWD2]/115707394 [RFWD2] + 115697482 [ELF3]/115703149 [ELF3] -| 115708742 [GI] (ubiquitination)
  115708742 [GI] -> the complex of 115714162 [FKF1] + 115708742 [GI]; the complex of 115724942 [ZTL] + 115708742 [GI]
  115708742 [GI] => 115700744 [CO]
  the complex of 115724942 [ZTL] + 115708742 [GI] -| 115711591 [TOC1] (ubiquitination)
  115700744 [CO] => 115696989 [FT] group (115696989 [FT], 115697736 [FT], 115700781 [FT], 115709185 [FT])

## Genes
  115721719: phytochrome B isoform X2 [K12121]
  115719277: phytochrome A-2 [K12120]
  115719625: transcription factor PIF3 [K12126]
  115697482: protein EARLY FLOWERING 3 [K12125]
  115703149: protein EARLY FLOWERING 3 [K12125]
  115705128: two-component response regulator-like PRR37 isoform X2 [K12129]
  115705125: two-component response regulator-like PRR95 [K12130]
  115716206: two-component response regulator-like APRR3 [K12130]
  133033004: two-component response regulator-like APRR3 [K12130]
  115705224: protein LATE ELONGATED HYPOCOTYL isoform X1 [K12133]
  115712906: casein kinase II subunit alpha-2 [K03097; EC 2.7.11.1]
  115715039: casein kinase II subunit alpha-2 [K03097; EC 2.7.11.1]
  115710360: putative casein kinase II subunit beta-4 isoform X1 [K03115]
  115715879: casein kinase II subunit beta-2-like [K03115]
  115722085: transcription factor TCP7 [K16221]
  115711591: two-component response regulator-like APRR1 [K12127]
  115724942: adagio protein 1 [K12115]
  115708742: protein GIGANTEA [K12124]
  115699292: phloroisovalerophenone synthase [K00660; EC 2.3.1.74]
  115713254: chalcone synthase-like protein 1 [K00660; EC 2.3.1.74]
  115724170: naringenin-chalcone synthase [K00660; EC 2.3.1.74]
  115699248: cryptochrome-1 isoform X2 [K12118]
  115722889: cryptochrome-1 isoform X1 [K12119]
  115699438: E3 ubiquitin-protein ligase COP1 isoform X1 [K10143; EC 2.3.2.27]
  115707394: E3 ubiquitin-protein ligase COP1 [K10143; EC 2.3.2.27]
  115714162: adagio protein 3 [K12116]
  115700744: zinc finger protein CONSTANS-LIKE 2 [K12135]
  115696989: protein VERNALIZATION 3 [K16223]
  115697736: protein HEADING DATE 3A [K16223]
  115700781: protein VERNALIZATION 3-like isoform X1 [K16223]
  115709185: protein FLOWERING LOCUS T [K16223]
  115721945: protein SPA1-RELATED 2 [K16240]
  115706381: protein SPA1-RELATED 3 isoform X1 [K26557]
  115711038: transcription factor HY5 [K16241]

This pathway is Circadian rhythm - plant - Cannabis sativa (hemp).
KEGG pathway csav04712
Class: Organismal Systems > Environmental adaptation
